Protein modification > lipidation
Oryza sativa Kitaake, MapMan bin assignment (PLAZA 5.0)

Identifier: 18.3
Parent bin: Protein modification
Child terms with annotated genes: Protein modification > lipidation > N-terminal myristoylation (1); Protein modification > lipidation > Cys-linked prenylation (4); Protein modification > lipidation > Cys-linked S-acylation (3); Protein modification > lipidation > glycophosphatidylinositol (GPI) anchor addition (24)

Protein modification > lipidation > N-terminal myristoylation (1):
OsKitaake01g297400

Protein modification > lipidation > Cys-linked prenylation (4):
- OsKitaake01g034600
- OsKitaake01g317400
- OsKitaake04g322100
- OsKitaake09g163700

Protein modification > lipidation > Cys-linked S-acylation (3):
- OsKitaake02g065800
- OsKitaake06g231000
- OsKitaake11g163100

Protein modification > lipidation > glycophosphatidylinositol (GPI) anchor addition (24):
OsKitaake01g046500, OsKitaake01g219000, OsKitaake01g280800, OsKitaake01g414800, OsKitaake01g440300, OsKitaake01g465700, OsKitaake02g009400, OsKitaake02g092200, OsKitaake02g222000, OsKitaake02g252100, OsKitaake02g292200, OsKitaake03g024800, OsKitaake03g267700, OsKitaake03g284600, OsKitaake04g310300, OsKitaake05g049400, OsKitaake05g098900, OsKitaake07g098100, OsKitaake10g037200, OsKitaake10g049000, OsKitaake10g198900, OsKitaake11g133000, OsKitaake12g136500, OsKitaake12g199500
